Organism: Vibrio brasiliensis LMG 20546. Proteins placed by automatic annotation (unreviewed entries).

Sub-pathway: 1-deoxy-D-xylulose 5-phosphate from D-glyceraldehyde 3-phosphate and pyruvate
Step 1 of 1: 1-deoxy-D-xylulose-5-phosphate synthase (EC 2.2.1.7). Genes: dxs (VIBR0546_20610, E8LZQ2)
  D-glyceraldehyde 3-phosphate + pyruvate + H(+) = 1-deoxy-D-xylulose 5-phosphate + CO2 [RHEA:12605]

Pathway: 1-deoxy-D-xylulose 5-phosphate biosynthesis (metabolic intermediate biosynthesis) in Vibrio brasiliensis LMG 20546.
